Type III secretion system in Zhongshania aliphaticivorans SM-2

Genome GCF_001586255.1 (Gammaproteobacteria); 7 of 37 orthologous groups present.

- FlgN, Flagellar biosynthesis/type III secretory pathway chaperone FlgN (COG3418): AZF00_RS05865 (WP_008246892.1, 138 aa)
- MltE, Lytic murein transglycosylase or regulatory protein (may contain LysM/invasin domain), includes type III secretion system proteins IagB/IpgF/YsaH (COG0741): AZF00_RS05575 (WP_008246641.1, 198 aa), AZF00_RS07790 (WP_008247625.1, 645 aa), AZF00_RS09215 (WP_008250174.1, 527 aa), AZF00_RS13215 (WP_008248603.1, 205 aa)
- SctL, Flagellar biosynthesis/Type III secretion system stator protein FliH/YscL/OrgB/HrpE, SctL family (COG1317): AZF00_RS11570 (WP_008249207.1, 254 aa)
- SctN, Flagellar biosynthesis/Type III secretion system ATPase FliI/YscN/InvC/EscN, SctN family (COG1157): AZF00_RS11565 (WP_197465762.1, 439 aa)
- SctQ, Flagellar biosynthesis/Type III secretion system protein FliN/YscQ/SpaO/HrcQ, SctQ family (COG1886): AZF00_RS11655 (WP_008249179.1, 137 aa), AZF00_RS19605 (WP_008249573.1, 143 aa)
- YlqH, Type III secretion system substrate exporter, FlhB-like (COG2257): AZF00_RS06725 (WP_008247213.1, 104 aa)
- YopM, Type III secretion system effector YopM, contains leucine-rich repeats (COG4886): AZF00_RS00420 (WP_008253259.1, 402 aa)
Not found in this genome: LcrH (COG6021), LcrQ (COG6030), SctA (COG6009), SctB (COG6010), SctD (COG6011), SctE (COG5613), SctF (COG6012), SctG (COG3126), SctI (COG6013), SctJ (COG4669), SctK (COG6014), SctO (COG6015), SctP (COG6016), SctR (COG4790), SctS (COG4794), SctT (COG4791), SctU (COG4792), SctV (COG4789), SctW (COG6017), SycN (COG6023), TyeA (COG6024), YopE (COG6025), YopH (COG5599), YopP (COG6026), YopR (COG6028), YopT (COG6029), YscB (COG6020), YscE (COG6019), YscG (COG6018), YscX (COG6022)
